One subsystem of EMBL GEMs Prevotella oryzae DSM 17970, a genome-scale metabolic model of Prevotella oryzae DSM 17970: 28 reactions and 18 genes.
The model file names no subsystems; reactions are grouped by the subsystem or pathway that their identifiers have in BiGG, VMH, KEGG or MetaCyc, so a group may be only a fragment of its pathway.

1. Calcium / sodium antiporter (1:1)
   Calcium [cytosol] + Sodium [periplasm] <-> Sodium [cytosol] + Calcium [periplasm]
   Genes: WP_036880961.1

2. Chloride transport out via proton antiport (2:1) (periplasm)
   H+ [cytosol] + 2 Chloride [periplasm] -> 2 Chloride [cytosol] + H+ [periplasm]
   Genes: WP_051508912.1

3. Copper transport in via permease (no H+)
   Cu2+ [periplasm] -> Cu2+ [cytosol]

4. Fe-enterobactin transport via ABC system (periplasm), EC 3.6.3.34
   ATP [cytosol] + H2O [cytosol] + Fe-enterobactin [periplasm] -> ADP [cytosol] + Fe-enterobactin [cytosol] + H+ [cytosol] + Phosphate [cytosol]

5. Fe-enterobactin reduction (Fe(III)-unloading)
   FADH2 + 2 Fe-enterobactin -> 2 Enterochelin + FAD + 2 Fe2+ + 2 H+  (cytosol)

6. Iron (Fe+2) transport out via proton antiport (periplasm)
   Fe2+ [cytosol] + H+ [periplasm] -> H+ [cytosol] + Fe2+ [periplasm]
   Genes: WP_036879787.1

7. Iron (II) transport via ABC system (periplasm)
   ATP [cytosol] + H2O [cytosol] + Fe2+ [periplasm] -> ADP [cytosol] + Fe2+ [cytosol] + H+ [cytosol] + Phosphate [cytosol]
   Genes: WP_036878519.1 or WP_036880244.1

8. Enterochelin transport (secretion periplasm)
   Enterochelin [periplasm] + H+ [periplasm] -> H+ [cytosol] + Enterochelin [extracellular space]
   Genes: WP_036876331.1 or WP_051509043.1

9. Potassium transport in via proton symport (periplasm)
   H+ [periplasm] + Potassium [periplasm] -> H+ [cytosol] + Potassium [cytosol]
   Genes: WP_036879931.1

10. Magnesium (Mg+2) ABC transporter (ubtake, periplasm), EC 3.6.3.2
   ATP [cytosol] + H2O [cytosol] + Magnesium [periplasm] -> ADP [cytosol] + H+ [cytosol] + Magnesium [cytosol] + Phosphate [cytosol]
   Genes: WP_051508880.1

11. Manganese (Mn+2) transport out via proton antiport (periplasm)
   Mn2+ [cytosol] + H+ [periplasm] -> H+ [cytosol] + Mn2+ [periplasm]
   Genes: WP_036879787.1

12. Sodium transport out via proton antiport (cytoplasm to periplasm)
   Sodium [cytosol] + H+ [periplasm] -> H+ [cytosol] + Sodium [periplasm]
   Genes: WP_036879312.1 or WP_036880316.1

13. Ammonia reversible transport (periplasm)
   Ammonium [periplasm] <-> Ammonium [cytosol]
   Genes: WP_036879925.1 (can also be spontaneous)

14. Phosphate reversible transport via symport (periplasm)
   H+ [periplasm] + Phosphate [periplasm] <-> H+ [cytosol] + Phosphate [cytosol]
   Genes: WP_036880160.1

15. Phosphate transport via ABC system (uptake, periplasm), EC 3.6.3.27
   ATP [cytosol] + H2O [cytosol] + Phosphate [periplasm] -> ADP [cytosol] + H+ [cytosol] + 2 Phosphate [cytosol]
   Genes: WP_036878694.1 and WP_036878695.1 and WP_036878697.1 and WP_084608583.1

16. Salmochelin S4 Fe III transport via ABC system periplasm
   ATP [cytosol] + H2O [cytosol] + Salmochelin-S4-Fe-III [periplasm] -> ADP [cytosol] + H+ [cytosol] + Phosphate [cytosol] + Salmochelin-S4-Fe-III [cytosol]

17. Salmochelin S4 Fe III reduction Fe III unloading
   FADH2 + 2 Salmochelin-S4-Fe-III -> FAD + 2 Fe2+ + 2 H+ + 2 Salmochelin-S4  (cytosol)

18. Salmochelin S4 transport secretion periplasm
   H+ [periplasm] + Salmochelin-S4 [periplasm] -> H+ [cytosol] + Salmochelin-S4 [extracellular space]

19. Sulfate transport in via proton symport (periplasm to cytoplasm)
   H+ [periplasm] + Sulfate [periplasm] -> H+ [cytosol] + Sulfate [cytosol]

20. Cadmium (Cd+2) transport out via proton antiport (periplasm)
   Cadmium [cytosol] + H+ [periplasm] -> H+ [cytosol] + Cadmium [periplasm]
   Genes: WP_036879787.1

21. Cadmium (+2) transport in via permease (no H+)
   Cadmium [periplasm] -> Cadmium [cytosol]

22. Cobalt (Co+2) transport out via proton antiport (periplasm)
   Co2+ [cytosol] + H+ [periplasm] -> H+ [cytosol] + Co2+ [periplasm]
   Genes: WP_036879787.1

23. Cobalt transport in via permease (no H+)
   Co2+ [periplasm] -> Co2+ [cytosol]

24. Nickle (Ni+2) transport out via proton antiport (periplasm)
   Nickel [cytosol] + H+ [periplasm] -> H+ [cytosol] + Nickel [periplasm]
   Genes: WP_036879787.1

25. Nickel transport via ABC system (uptake, periplasm), EC 3.6.3.24
   ATP [cytosol] + H2O [cytosol] + Nickel [periplasm] -> ADP [cytosol] + H+ [cytosol] + Nickel [cytosol] + Phosphate [cytosol]
   Genes: WP_051508880.1

26. Zinc (Zn+2) ABC transporter, efflux (periplasm), EC 3.6.3.5
   ATP [cytosol] + H2O [cytosol] + Zinc [cytosol] -> ADP [cytosol] + H+ [cytosol] + Phosphate [cytosol] + Zinc [periplasm]
   Genes: WP_051508976.1

27. Zinc transport in via permease (no H+)
   Zinc [periplasm] -> Zinc [cytosol]

28. Zinc (Zn+2) transport out via proton antiport (periplasm)
   Zinc [cytosol] + H+ [periplasm] -> H+ [cytosol] + Zinc [periplasm]
   Genes: WP_036879787.1

Genes: WP_036880961.1, WP_036879787.1, WP_051508912.1, WP_036878519.1, WP_036880244.1, WP_036876331.1, WP_051509043.1, WP_036879931.1, WP_051508880.1, WP_036879312.1, WP_036880316.1, WP_036879925.1, WP_036880160.1, WP_036878694.1, WP_036878695.1, WP_036878697.1, WP_084608583.1, WP_051508976.1

Subsystem: Inorganic Ion Transport and Metabolism